Pathway: Glycine, serine and threonine metabolism - Cupriavidus sp. USMAHM13
KEGG pathway ccup00260
Organism: Cupriavidus sp. USMAHM13 (Prokaryotes > Bacteria > Betaproteobacteria > Cupriavidus)
Derived from the reference map by orthology, which does not show that the pathway is active here.
Class: Metabolism > Amino acid metabolism

Threonine biosynthesis, aspartate => homoserine => threonine (module M00018, complete in this genome):
Step 1: L-Aspartate => 4-Phospho-L-aspartate. ATP + L-Aspartate <=> ADP + 4-Phospho-L-aspartate (R00480, EC 2.7.2.4). Catalysed by aspartate kinase: BKK81_08990.
Step 2: 4-Phospho-L-aspartate => L-Aspartate 4-semialdehyde. L-Aspartate 4-semialdehyde + Orthophosphate + NADP+ <=> 4-Phospho-L-aspartate + NADPH + H+ (R02291, EC 1.2.1.11). Catalysed by aspartate-semialdehyde dehydrogenase: BKK81_14870.
Step 3: L-Aspartate 4-semialdehyde <=> L-Homoserine. L-Homoserine + NAD+ <=> L-Aspartate 4-semialdehyde + NADH + H+ (R01773, EC 1.1.1.3). Catalysed by homoserine dehydrogenase: BKK81_13365. Alternatively: L-Homoserine + NADP+ <=> L-Aspartate 4-semialdehyde + NADPH + H+ (R01775, EC 1.1.1.3). Catalysed by homoserine dehydrogenase: BKK81_13365.
Step 4: L-Homoserine => O-Phospho-L-homoserine. ATP + L-Homoserine <=> ADP + O-Phospho-L-homoserine (R01771, EC 2.7.1.39). Catalysed by homoserine kinase type II: BKK81_15400.
Step 5: O-Phospho-L-homoserine => L-Threonine. O-Phospho-L-homoserine + H2O <=> L-Threonine + Orthophosphate (R01466, EC 4.2.3.1). Catalysed by threonine synthase: BKK81_13360.

Serine biosynthesis, glycerate-3P => serine (module M00020, complete in this genome):
Step 1: 3-Phospho-D-glycerate <=> 3-Phosphonooxypyruvate. 3-Phospho-D-glycerate + NAD+ <=> 3-Phosphonooxypyruvate + NADH + H+ (R01513, EC 1.1.1.95). Catalysed by D-3-phosphoglycerate dehydrogenase / 2-oxoglutarate reductase: BKK81_01655, BKK81_28365, BKK81_24915.
Step 2: 3-Phosphonooxypyruvate <=> O-Phospho-L-serine. O-Phospho-L-serine + 2-Oxoglutarate <=> 3-Phosphonooxypyruvate + L-Glutamate (R04173, EC 2.6.1.52). Catalysed by phosphoserine aminotransferase: BKK81_07045, BKK81_24565.
Step 3: O-Phospho-L-serine => L-Serine. O-Phospho-L-serine + H2O <=> L-Serine + Orthophosphate (R00582, EC 3.1.3.3). Catalysed by phosphoserine phosphatase: BKK81_12470.

Glycine cleavage system (module M00621, complete in this genome):
Step 1: Glycine + Lipoylprotein <=> [Protein]-S8-aminomethyldihydrolipoyllysine + CO2 (R03425, EC 1.4.4.2). Catalysed by glycine cleavage system P protein (glycine dehydrogenase): BKK81_01220.
Step 2: [Protein]-S8-aminomethyldihydrolipoyllysine + Tetrahydrofolate <=> Dihydrolipoylprotein + 5,10-Methylenetetrahydrofolate + Ammonia (R04125, EC 2.1.2.10). Catalysed by glycine cleavage system T protein (aminomethyltransferase): BKK81_01210.
Step 3: Dihydrolipoylprotein => Lipoylprotein. Dihydrolipoylprotein + NAD+ <=> Lipoylprotein + NADH + H+ (R03815, EC 1.8.1.4). Catalysed by dihydrolipoyl dehydrogenase: BKK81_13620, BKK81_27150, BKK81_12895, BKK81_24835.
Step 4: From the substrate of step 2: Glycine + Tetrahydrofolate => Ammonia + 5,10-Methylenetetrahydrofolate. Glycine + Tetrahydrofolate + NAD+ <=> 5,10-Methylenetetrahydrofolate + Ammonia + CO2 + NADH + H+ (R01221, EC 1.4.1.27). Catalysed by glycine cleavage system P protein (glycine dehydrogenase): BKK81_01220; dihydrolipoyl dehydrogenase: BKK81_13620, BKK81_27150, BKK81_12895, BKK81_24835; glycine cleavage system T protein (aminomethyltransferase): BKK81_01210; glycine cleavage system H protein: BKK81_01215.

Further reactions:
* Glycine <=> L-Serine. 5,10-Methylenetetrahydrofolate + Glycine + H2O <=> Tetrahydrofolate + L-Serine (R00945, EC 2.1.2.1). Catalysed by glycine hydroxymethyltransferase: glyA (BKK81_15765).
* L-Serine => Pyruvate. L-Serine <=> Pyruvate + Ammonia (R00220, EC 4.3.1.17, 4.3.1.19). Catalysed by L-serine dehydratase: BKK81_31585, BKK81_01230; threonine dehydratase: BKK81_04510, BKK81_08180.
* L-Threonine <=> Glycine. L-Threonine <=> Glycine + Acetaldehyde (R00751, EC 4.1.2.48). Catalysed by threonine aldolase: BKK81_15440.
* Glycine <=> L-2-Amino-3-oxobutanoic acid. Acetyl-CoA + Glycine <=> CoA + L-2-Amino-3-oxobutanoic acid (R00371, EC 2.3.1.29). Catalysed by glycine C-acetyltransferase: BKK81_27910.
* Glycine <=> L-Allothreonine. L-Allothreonine <=> Glycine + Acetaldehyde (R06171, EC 4.1.2.48). Catalysed by threonine aldolase: BKK81_15440.
* L-Threonine => 2-Oxobutanoate. L-Threonine <=> 2-Oxobutanoate + Ammonia (R00996, EC 4.3.1.19). Catalysed by threonine dehydratase: BKK81_04510, BKK81_08180.
* L-Threonine => L-2-Amino-3-oxobutanoic acid. L-Threonine + NAD+ <=> L-2-Amino-3-oxobutanoic acid + NADH + H+ (R01465, EC 1.1.1.103). Catalysed by threonine 3-dehydrogenase: BKK81_27915.
* L-Serine <=> D-Serine (R00589, EC 5.1.1.10). Catalysed by amino-acid racemase: BKK81_11150; amino-acid racemase: BKK81_20525.
* D-Serine <=> Pyruvate. D-Serine <=> Pyruvate + Ammonia (R00221, EC 4.3.1.18). Catalysed by D-serine dehydratase: BKK81_29470, BKK81_30565.
* L-Serine => Phosphatidylserine. CDP-diacylglycerol + L-Serine <=> CMP + Phosphatidylserine (R01800, EC 2.7.8.8). Catalysed by CDP-diacylglycerol---serine O-phosphatidyltransferase: BKK81_07880, BKK81_27515.
* L-Serine => L-Tryptophan. L-Serine + Indoleglycerol phosphate <=> L-Tryptophan + D-Glyceraldehyde 3-phosphate + H2O (R02722, EC 4.2.1.20). Catalysed by tryptophan synthase alpha chain: BKK81_14840; tryptophan synthase beta chain: BKK81_14850.
* D-Glycerate <=> Hydroxypyruvate. D-Glycerate + NAD+ <=> Hydroxypyruvate + NADH + H+ (R01388, EC 1.1.1.81). Catalysed by glyoxylate/hydroxypyruvate/2-ketogluconate reductase: BKK81_14740; glyoxylate/hydroxypyruvate reductase: BKK81_03285, BKK81_02610, BKK81_20295.
* D-Glycerate <=> Hydroxypyruvate. D-Glycerate + NADP+ <=> Hydroxypyruvate + NADPH + H+ (R01392, EC 1.1.1.79, 1.1.1.81). Catalysed by glyoxylate/hydroxypyruvate/2-ketogluconate reductase: BKK81_14740; glyoxylate/hydroxypyruvate reductase: BKK81_03285, BKK81_02610, BKK81_20295.
* D-Glycerate => 2-Phospho-D-glycerate. D-Glycerate + ATP <=> 2-Phospho-D-glycerate + ADP (R08572, EC 2.7.1.165). Catalysed by glycerate 2-kinase: BKK81_04760, BKK81_01060, BKK81_20270.
* 2-Phospho-D-glycerate <=> 3-Phospho-D-glycerate (R01518, EC 5.4.2.11). Catalysed by 2,3-bisphosphoglycerate-dependent phosphoglycerate mutase: gpmA (BKK81_04065); 2,3-bisphosphoglycerate-dependent phosphoglycerate mutase: BKK81_04845.

Modules complete in this genome:
* Serine biosynthesis, glycerate-3P => serine (M00020)
* Threonine biosynthesis, aspartate => homoserine => threonine (M00018)
* Glycine cleavage system (M00621)
